# Cell cycle - Ursus maritimus (polar bear)
KEGG pathway umr04110
Organism: Ursus maritimus (polar bear) (Eukaryotes > Animals > Mammals > Carnivora)
Projected from a reference pathway through KEGG orthologs, so not all of it need apply to this organism.
Class: Cellular Processes > Cell growth and death

Mitotic cell cycle progression is accomplished through a reproducible sequence of events, DNA replication (S phase) and mitosis (M phase) separated temporally by gaps known as G1 and G2 phases. Cyclin-dependent kinases (CDKs) are key regulatory enzymes, each consisting of a catalytic CDK subunit and an activating cyclin subunit. CDKs regulate the cell's progression through the phases of the cell cycle by modulating the activity of key substrates. Downstream targets of CDKs include transcription factor E2F and its regulator Rb. Precise activation and inactivation of CDKs at specific points in the cell cycle are required for orderly cell division. Cyclin-CDK inhibitors (CKIs), such as p16Ink4a, p15Ink4b, p27Kip1, and p21Cip1, are involved in the negative regulation of CDK activities, thus providing a pathway through which the cell cycle is negatively regulated. Eukaryotic cells respond to DNA damage by activating signaling pathways that promote cell cycle arrest and DNA repair. In response to DNA damage, the checkpoint kinase ATM phosphorylates and activates Chk2, which in turn directly phosphorylates and activates p53 tumor suppressor protein. p53 and its transcriptional targets play an important role in both G1 and G2 checkpoints. ATR-Chk1-mediated protein degradation of Cdc25A protein phosphatase is also a mechanism conferring intra-S-phase checkpoint activation.

[Interactions and regulation (reference wiring, genes placed by orthology)]
GSK3B inhibits CCND1/CCND2/CCND3 by phosphorylation.
The complex of RBL1 + E2F5/E2F4 + TFDP1/TFDP2 represses expression of MYC.
MYC inhibits ZBTB17.
ZBTB17 induces expression of 103679831 [CDKN2B].
103679831 [CDKN2B] inhibits the complex of CDK4/CDK6 + CCND1/CCND2/CCND3.
The complex of CDK4/CDK6 + CCND1/CCND2/CCND3 inhibits RBL1/RBL2 and RB1 by phosphorylation.
RBL1/RBL2 dissociates from the complex of TFDP1/TFDP2 + E2F5/E2F4.
RB1 dissociates from the complex of TFDP1/TFDP2 + E2F1/E2F2/E2F3.
The complex of TFDP1/TFDP2 + E2F1/E2F2/E2F3 induces expression of CCNE1/CCNE2.
The complex of SMAD4 + SMAD2/SMAD3 induces expression of 103679831 [CDKN2B] and CDKN1A.
The complex of SMAD4 + SMAD2/SMAD3 represses expression of MYC.
CDKN1A inhibits the complex of CDK4/CDK6 + CCND1/CCND2/CCND3, the complex of CDK2 + CCNE1/CCNE2 and the complex of CDK2 + CCNA2/CCNA1.
The complex of CDK2 + CCNE1/CCNE2 inhibits CDKN1B/121104811 [CDKN1C] and RB1 by phosphorylation.
CDKN1B/121104811 [CDKN1C] binds the complex of CDK4/CDK6 + CCND1/CCND2/CCND3.
CDKN1B/121104811 [CDKN1C] inhibits the complex of CDK2 + CCNA2/CCNA1.
The complex of CDK2 + CCNA2/CCNA1 inhibits CDC6, RB1, E2F1/E2F2/E2F3 and FZR1 by phosphorylation.
TGFB1/TGFB2/TGFB3 indirectly activates SMAD2/SMAD3.
The complex of SKP1/CUL1/RBX1 + SKP2 inhibits CDKN1B/121104811 [CDKN1C] and CDKN1A by ubiquitination.
103666989 [CDKN2A] inhibits MDM2.
MDM2 inhibits RB1 and TP53.
TP53 induces expression of CDKN1A, GADD45A group (GADD45A, GADD45B, 103663314 [GADD45], 121100135 [GADD45]) and SFN.
GADD45A group activates PCNA.
GADD45A group inhibits CCNB1/CCNB2/CCNB3.
PCNA inhibits the complex of CDK4/CDK6 + CCND1/CCND2/CCND3.
SFN inhibits CCNB1/CCNB2/CCNB3.
CREBBP/EP300 activates TP53.
PRKDC activates TP53 by phosphorylation.
ATM/ATR activates TP53 and CHEK1/CHEK2 by phosphorylation.
CHEK1/CHEK2 activates TP53 by phosphorylation.
CHEK1/CHEK2 inhibits CDC25A and CDC25B/CDC25C by phosphorylation.
CDC25A activates CDK4/CDK6, CDK2 and CDK1 by dephosphorylation.
CDC25B/CDC25C activates CDK1 by dephosphorylation.
TTK activates MAD1L1 by phosphorylation.
MAD1L1 activates MAD2L1/MAD2L2.
103666989 [CDKN2A] inhibits the complex of CDK4/CDK6 + CCND1/CCND2/CCND3.
CDKN2C inhibits the complex of CDK4/CDK6 + CCND1/CCND2/CCND3.
CDKN2D inhibits the complex of CDK4/CDK6 + CCND1/CCND2/CCND3.
BUB1 binds BUB3.
YWHAZ group (YWHAZ, YWHAB, YWHAQ, YWHAG, YWHAH, 103681664 [YWHAB_Q_Z], 103667175 [YWHAE]) binds CDC25B/CDC25C.
The complex of BUB1B + MAD2L1/MAD2L2 + BUB3 inhibits ANAPC1 group (ANAPC1, ANAPC2, CDC27, ANAPC4, ANAPC5, CDC16, ANAPC7, CDC23, ANAPC10, ANAPC11, CDC26, ANAPC13, ANAPC15, ANAPC16).
The complex of CDC20 + ANAPC1 group inhibits PTTG1 by ubiquitination.
The complex of CDC20 + ANAPC1 group indirectly activates the complex of FZR1 + ANAPC1 group.
PTTG1 inhibits ESPL1.
ESPL1 inhibits the complex of SMC3 + STAG1/STAG2/103666326 [STAG1_2] + RAD21 + SMC1B/SMC1A.
The complex of FZR1 + ANAPC1 group inhibits PLK1 by ubiquitination.
PLK1 activates CDC25B/CDC25C by phosphorylation.
PLK1 inhibits PKMYT1 by phosphorylation.
PKMYT1 inhibits CDK1 by phosphorylation.
The complex of CDK7 + CCNH activates CDK1 and CDK2 by phosphorylation.
The complex of CDK1 + CCNA2/CCNA1 phosphorylates RB1.
The complex of CDK1 + CCNB1/CCNB2/CCNB3 activates PLK1 by phosphorylation.
The complex of SKP1/CUL1/RBX1 + SKP2 inhibits the complex of CDK2 + CCNE1/CCNE2 by ubiquitination.
ABL1 binds RB1.
HDAC1/HDAC2 binds RB1.
WEE1/WEE2 inhibits CDK1 by phosphorylation.
The complex of FBXO5 + ANAPC1 group inhibits FZR1.
CDC14A/CDC14B activates the complex of FZR1 + ANAPC1 group by dephosphorylation.
TP53 represses expression of CDKN1A.
CDKN1A indirectly inhibits FBXO5.

[Genes]
WEE1 (103656401): wee1-like protein kinase [K06632; EC 2.7.11.1]
CDK4 (103656694): cyclin-dependent kinase 4 [K02089; EC 2.7.11.22]
PPP2R5C (103656765): serine/threonine-protein phosphatase 2A 56 kDa regulatory subunit gamma isoform isoform X4 [K11584]
MDM2 (103656869): E3 ubiquitin-protein ligase Mdm2 [K06643; EC 2.3.2.27]
SMC3 (103657014): structural maintenance of chromosomes protein 3 [K06669]
PPP2R1A (103657330): serine/threonine-protein phosphatase 2A 65 kDa regulatory subunit A alpha isoform isoform X5 [K03456]
TTK (103657421): dual specificity protein kinase TTK isoform X1 [K08866; EC 2.7.12.1]
CDC16 (103657610): cell division cycle protein 16 homolog [K03353]
TFDP1 (103657613): transcription factor Dp-1 [K04683]
BUB3 (103657966): mitotic checkpoint protein BUB3 isoform X1 [K02180]
ANAPC10 (103657988): anaphase-promoting complex subunit 10 isoform X1 [K03357]
TGFB2 (103658194): transforming growth factor beta-2 proprotein isoform X1 [K13376]
ANAPC4 (103658379): anaphase-promoting complex subunit 4 isoform X2 [K03351]
DBF4 (103658687): protein DBF4 homolog A isoform X1 [K06629]
CDK6 (103658796): cyclin-dependent kinase 6 [K02091; EC 2.7.11.22]
PPP2CB (103659105): serine/threonine-protein phosphatase 2A catalytic subunit beta isoform [K04382; EC 3.1.3.16]
CHEK2 (103659236): serine/threonine-protein kinase Chk2 isoform X1 [K06641; EC 2.7.11.1]
ORC2 (103659733): origin recognition complex subunit 2 [K02604]
ORC3 (103659815): origin recognition complex subunit 3 isoform X1 [K02605]
TICRR (103660256): treslin [K26117]
TP53 (103660368): cellular tumor antigen p53 isoform X1 [K04451]
AURKB (103660381): aurora kinase B isoform X1 [K11479; EC 2.7.11.1]
CHEK1 (103660629): serine/threonine-protein kinase Chk1 isoform X1 [K02216; EC 2.7.11.1]
FBXO5 (103660876): F-box only protein 5 isoform X1 [K10292]
ANAPC5 (103661166): LOW QUALITY PROTEIN: anaphase-promoting complex subunit 5 [K03352]
ANAPC7 (103661170): anaphase-promoting complex subunit 7 isoform X1 [K03354]
CCNE1 (103661328): G1/S-specific cyclin-E1 isoform X1 [K06626]
CCNE2 (103661444): G1/S-specific cyclin-E2 [K06626]
E2F5 (103661461): transcription factor E2F5 isoform X2 [K04682]
YWHAZ (103661509): 14-3-3 protein zeta/delta [K16197]
RAD21 (103661576): double-strand-break repair protein rad21 homolog [K06670]
MTBP (103661598): Mdm2-binding protein [K26116]
MYC (103661697): myc proto-oncogene protein isoform X1 [K04377]
CDC6 (103661735): cell division control protein 6 homolog [K02213]
MAD2L1 (103661788): mitotic spindle assembly checkpoint protein MAD2A isoform X1 [K02537]
CCNA2 (103661798): cyclin-A2 [K06627]
CCNB3 (103662311): G2/mitotic-specific cyclin-B3 [K21771]
ATM (103662421): serine-protein kinase ATM isoform X1 [K04728; EC 2.7.11.1]
PPP2R1B (103662531): serine/threonine-protein phosphatase 2A 65 kDa regulatory subunit A beta isoform isoform X1 [K03456]
ESCO1 (103662875): N-acetyltransferase ESCO1 isoform X1 [K11268; EC 2.3.1.-]
CDC7 (103662903): cell division cycle 7-related protein kinase isoform X1 [K02214; EC 2.7.11.1]
GADD45A (103663135): growth arrest and DNA damage-inducible protein GADD45 alpha isoform X1 [K04402]
103663314: growth arrest and DNA-damage-inducible protein [K04402]
CDK7 (103663610): cyclin-dependent kinase 7 isoform X1 [K02202; EC 2.7.11.22, 2.7.11.23]
CCNB1 (103663615): G2/mitotic-specific cyclin-B1 [K05868]
CDC25C (103663783): M-phase inducer phosphatase 3 [K05867; EC 3.1.3.48]
CDC23 (103663787): cell division cycle protein 23 homolog isoform X1 [K03355]
SKP1 (103663817): S-phase kinase-associated protein 1 [K03094]
SMAD2 (103663939): mothers against decapentaplegic homolog 2 isoform X1 [K04500]
MCM3 (103664009): DNA replication licensing factor MCM3 [K02541; EC 5.6.2.3]
MAD2L1BP (103664059): MAD2L1-binding protein [K26093]
CCND3 (103664092): G1/S-specific cyclin-D3 isoform X2 [K10152]
PPP2R5D (103664157): serine/threonine-protein phosphatase 2A 56 kDa regulatory subunit delta isoform [K11584]
SMAD4 (103664305): mothers against decapentaplegic homolog 4 [K04501]
PDS5B (103664356): sister chromatid cohesion protein PDS5 homolog B [K11267]
CCNA1 (103664372): cyclin-A1 [K06627]
PTTG1 (103664522): securin isoform X1 [K06635]
NIPBL (103664700): nipped-B-like protein isoform X1 [K06672]
NDC80 (103664701): kinetochore protein NDC80 homolog [K11547]
SKP2 (103664708): S-phase kinase-associated protein 2 [K03875]
CDKN1A (103665536): cyclin-dependent kinase inhibitor 1 isoform X1 [K06625]
CDC27 (103665612): cell division cycle protein 27 homolog isoform X1 [K03350]
ANAPC11 (103665821): anaphase-promoting complex subunit 11 [K03358]
DBF4B (103665872): protein DBF4 homolog B [K06629]
103666326: cohesin complex subunit SA-1/2 [K06671]
HDAC1 (103666443): histone deacetylase 1 [K06067; EC 3.5.1.98]
MAD2L2 (103666654): mitotic spindle assembly checkpoint protein MAD2B [K13728]
SFN (103666767): 14-3-3 protein sigma [K06644]
E2F2 (103666789): transcription factor E2F2 isoform X1 [K09389]
ZBTB17 (103666838): zinc finger and BTB domain-containing protein 17 isoform X1 [K10500]
103666989: cyclin-dependent kinase inhibitor 2A [K06621]
103667175: 14-3-3 protein epsilon [K06630]
ORC4 (103667705): origin recognition complex subunit 4 isoform X1 [K02606]
MCM6 (103667713): DNA replication licensing factor MCM6 [K02542; EC 5.6.2.3]
CDK1 (103667741): cyclin-dependent kinase 1 [K02087; EC 2.7.11.22, 2.7.11.23]
ANAPC16 (103667806): anaphase-promoting complex subunit 16 isoform X1 [K25229]
WAPL (103667878): wings apart-like protein homolog isoform X1 [K25163]
PKMYT1 (103668503): membrane-associated tyrosine- and threonine-specific cdc2-inhibitory kinase isoform X1 [K06633; EC 2.7.11.1]
CREBBP (103668810): CREB-binding protein [K04498; EC 2.3.1.48]
PLK1 (103668898): serine/threonine-protein kinase PLK1 [K06631; EC 2.7.11.21]
CUL1 (103668956): cullin-1 [K03347]
WEE2 (103669018): wee1-like protein kinase 2 [K06632; EC 2.7.11.1]
CDC45 (103669306): cell division control protein 45 homolog isoform X1 [K06628]
CDC14A (103669330): dual specificity protein phosphatase CDC14A isoform X1 [K06639; EC 3.1.3.16, 3.1.3.48]
MCM2 (103669478): DNA replication licensing factor MCM2 [K02540; EC 5.6.2.3]
YWHAB (103669726): 14-3-3 protein beta/alpha [K16197]
RBL1 (103669778): retinoblastoma-like protein 1 [K04681]
MCM7 (103670009): DNA replication licensing factor MCM7 isoform X1 [K02210; EC 5.6.2.3]
MAD1L1 (103670064): mitotic spindle assembly checkpoint protein MAD1 [K06679]
YWHAG (103670210): 14-3-3 protein gamma [K16198]
ABL1 (103670413): tyrosine-protein kinase ABL1 [K06619; EC 2.7.10.2]
ORC1 (103670714): origin recognition complex subunit 1 [K02603]
CDKN2C (103670732): cyclin-dependent kinase 4 inhibitor C [K06622]
CDC20 (103670813): cell division cycle protein 20 homolog [K03363]
TGFB3 (103670922): transforming growth factor beta-3 proprotein [K13377]
CCND1 (103671139): G1/S-specific cyclin-D1 [K04503]
ANAPC1 (103671503): anaphase-promoting complex subunit 1 [K03348]
BUB1 (103671515): mitotic checkpoint serine/threonine-protein kinase BUB1 [K02178; EC 2.7.11.1]
CCNH (103672148): cyclin-H isoform X1 [K06634]
PPP2R5E (103672380): serine/threonine-protein phosphatase 2A 56 kDa regulatory subunit epsilon isoform isoform X1 [K11584]
PPP2R5A (103672470): serine/threonine-protein phosphatase 2A 56 kDa regulatory subunit alpha isoform [K11584]
PDS5A (103672685): sister chromatid cohesion protein PDS5 homolog A isoform X1 [K11267]
KNL1 (103673457): kinetochore scaffold 1 [K11542]
BUB1B (103673467): mitotic checkpoint serine/threonine-protein kinase BUB1 beta isoform X1 [K06637; EC 2.7.11.1]
E2F4 (103673668): transcription factor E2F4 [K04682]
RBL2 (103673796): retinoblastoma-like protein 2 isoform X1 [K16332]
ORC6 (103673819): origin recognition complex subunit 6 isoform X1 [K02608]
CDT1 (103673959): DNA replication factor Cdt1 [K10727]
SMC1B (103674031): structural maintenance of chromosomes protein 1B isoform X1 [K06636]
EP300 (103674159): histone acetyltransferase p300 [K04498; EC 2.3.1.48]
RBX1 (103674160): E3 ubiquitin-protein ligase RBX1 isoform X1 [K03868; EC 2.3.2.32]
PCNA (103674409): proliferating cell nuclear antigen [K04802]
E2F1 (103674455): transcription factor E2F1 [K17454]
CDC25B (103674532): LOW QUALITY PROTEIN: M-phase inducer phosphatase 2 [K05866; EC 3.1.3.48]
ORC5 (103674650): origin recognition complex subunit 5 isoform X1 [K02607]
YWHAQ (103675032): 14-3-3 protein theta [K16197]
CDC25A (103675112): M-phase inducer phosphatase 1 isoform X1 [K06645; EC 3.1.3.48]
MAU2 (103675144): MAU2 chromatid cohesion factor homolog isoform X2 [K11266]
SMC1A (103675234): structural maintenance of chromosomes protein 1A isoform X1 [K06636]
ANAPC2 (103675312): anaphase-promoting complex subunit 2 [K03349]
ESPL1 (103675668): separin [K02365; EC 3.4.22.49]
CCND2 (103675743): G1/S-specific cyclin-D2 [K10151]
DDX11 (103675768): ATP-dependent DNA helicase DDX11 [K11273; EC 5.6.2.7]
ATRX (103675817): transcriptional regulator ATRX isoform X1 [K10779]
ESCO2 (103675961): N-acetyltransferase ESCO2 isoform X2 [K11268; EC 2.3.1.-]
MCM5 (103676555): LOW QUALITY PROTEIN: DNA replication licensing factor MCM5 [K02209; EC 5.6.2.3]
CCNB2 (103676798): G2/mitotic-specific cyclin-B2 [K21770]
HDAC2 (103676974): histone deacetylase 2 [K06067; EC 3.5.1.98]
TGFB1 (103677394): transforming growth factor beta-1 proprotein isoform X1 [K13375]
MCM4 (103677406): DNA replication licensing factor MCM4 [K02212; EC 5.6.2.3]
PRKDC (103677407): DNA-dependent protein kinase catalytic subunit [K06642; EC 2.7.11.1]
RB1 (103677688): retinoblastoma-associated protein [K06618]
CDKN1B (103677760): cyclin-dependent kinase inhibitor 1B [K06624]
ANAPC15 (103678018): anaphase-promoting complex subunit 15 isoform X2 [K25228]
ATR (103678381): serine/threonine-protein kinase ATR [K06640; EC 2.7.11.1]
E2F3 (103678383): transcription factor E2F3 isoform X1 [K06620]
TFDP2 (103678409): transcription factor Dp-2 isoform X4 [K09392]
CDC26 (103678594): anaphase-promoting complex subunit CDC26 [K03359]
CDKN2D (103678689): cyclin-dependent kinase 4 inhibitor D isoform X1 [K06623]
GSK3B (103678785): glycogen synthase kinase-3 beta isoform X2 [K03083; EC 2.7.11.26]
STAG1 (103678831): cohesin subunit SA-1 isoform X1 [K06671]
ANAPC13 (103678944): anaphase-promoting complex subunit 13 [K12456]
SMAD3 (103679154): mothers against decapentaplegic homolog 3 [K23605]
TRIP13 (103679240): pachytene checkpoint protein 2 homolog [K22399]
PPP2R5B (103679434): serine/threonine-protein phosphatase 2A 56 kDa regulatory subunit beta isoform isoform X1 [K11584]
103679442: sororin [K17390]
SGO1 (103679631): shugoshin 1 isoform X1 [K11580]
103679831: cyclin-dependent kinase inhibitor 2B [K04685]
HDAC8 (103680190): histone deacetylase 8 isoform X1 [K11405; EC 3.5.1.98]
STAG2 (103680242): cohesin subunit SA-2 isoform X1 [K06671]
YWHAH (103681113): 14-3-3 protein eta [K16198]
GADD45B (103681651): growth arrest and DNA damage-inducible protein GADD45 beta [K04402]
103681664: 14-3-3 protein beta/theta/zeta [K16197]
FZR1 (103681819): fizzy-related protein homolog isoform X1 [K03364]
CDC14B (103682218): dual specificity protein phosphatase CDC14B isoform X1 [K06639; EC 3.1.3.16, 3.1.3.48]
CDK2 (103682503): cyclin-dependent kinase 2 isoform X1 [K02206; EC 2.7.11.22]
121100135: growth arrest and DNA-damage-inducible protein [K04402]
PPP2CA (121100753): serine/threonine-protein phosphatase 2A catalytic subunit alpha isoform [K04382; EC 3.1.3.16]
121104811: cyclin-dependent kinase inhibitor 1C [K09993]

[Related pathways]
DNA replication; MAPK signaling pathway; Ubiquitin mediated proteolysis; Apoptosis
